Lipoprotein biosynthesis (diacylglyceryl transfer) in Leptospira hartskeerlii

Class: Protein modification. Proteins placed by automatic annotation (unreviewed entries).

Member: phosphatidylglycerol--prolipoprotein diacylglyceryl transferase (EC 2.5.1.145). Genes: lgt (CH357_11985, A0A2M9XB57)
  L-cysteinyl-[prolipoprotein] + a 1,2-diacyl-sn-glycero-3-phospho-(1'-sn-glycerol) = an S-1,2-diacyl-sn-glyceryl-L-cysteinyl-[prolipoprotein] + sn-glycerol 1-phosphate + H(+) [RHEA:56712]
